L-glutamate biosynthesis V

Organism: Sorghum bicolor
Source: SorghumBicolorCyc table of 20230103 (computationally predicted pathway/genome database)

Identifier: PWY-4341
Pathway class: L-glutamate Biosynthesis
Evidence in the reference record: computational

Summary (from the reference record of this pathway):
Glutamate synthase (glutamine-oxoglutarate aminotransferase, GOGAT) is an important enzyme involved in ammonia (nitrogen) assimilation. Arabidopsis, like many other plants, has both NADH-dependent and Ferredoxin-dependent GOGAT (Fd-GOGAT). The ferredoxin-dependent GOGAT is the predominant form found in Arabidopsis. There are two genes in Arabidopsis encoding Fd-GOGAT. GLU1 is primarily expressed in the leaves and its expression is induced by light and sucrose, whereas GLU2 is preferentially expressed in roots. GLU1 plays a major role in assimilating the large amount of ammonia released from photorespiration and is also involved in primary nitrogen assimilation in leaves. GLU2 may be involved in primary nitrogen assimilation in roots.

Reactions in order:
1. 2 L-glutamate + 2 oxidized ferredoxin [iron-sulfur] cluster <=> 2-oxoglutarate + L-glutamine + 2 reduced ferredoxin [iron-sulfur] cluster + 2 H+ (EC 1.4.7.1; GLUTAMATE-SYNTHASE-FERREDOXIN-RXN)
   enzyme: glutamate synthase (ferredoxin), encoded by Sobic.002G402700

Genes (1): Sobic.002G402700
